LOC107829243 targets (part 2 of 2)
Nicotiana tabacum, PlantRegMap

Genes with the motif in their promoter, continued:
LOC107797466, LOC107797517, LOC107797522, LOC107797591, LOC107797613, LOC107797616, LOC107797667, LOC107797670, LOC107797712, LOC107797713, LOC107797726, LOC107797740, LOC107797783, LOC107797841, LOC107797868, LOC107797928, LOC107797933, LOC107797999, LOC107798004, LOC107798008, LOC107798073, LOC107798077, LOC107798104, LOC107798135, LOC107798142,
LOC107798263, LOC107798346, LOC107798347, LOC107798366, LOC107798367, LOC107798466, LOC107798473, LOC107798499, LOC107798523, LOC107798536, LOC107798630, LOC107798716, LOC107798734, LOC107798742, LOC107798788, LOC107798894, LOC107798979, LOC107798990, LOC107799002, LOC107799022, LOC107799031, LOC107799085, LOC107799154, LOC107799166, LOC107799211,
LOC107799285, LOC107799295, LOC107799314, LOC107799342, LOC107799360, LOC107799416, LOC107799561, LOC107799565, LOC107799617, LOC107799643, LOC107799648, LOC107799676, LOC107799691, LOC107799843, LOC107799856, LOC107799870, LOC107799874, LOC107799888, LOC107799933, LOC107800025, LOC107800032, LOC107800087, LOC107800172, LOC107800198, LOC107800200,
LOC107800213, LOC107800240, LOC107800377, LOC107800378, LOC107800391, LOC107800398, LOC107800483, LOC107800518, LOC107800519, LOC107800534, LOC107800624, LOC107800678, LOC107800691, LOC107800699, LOC107800719, LOC107800735, LOC107800783, LOC107800803, LOC107800806, LOC107800841, LOC107800870, LOC107800897, LOC107800983, LOC107801125, LOC107801199,
LOC107801204, LOC107801221, LOC107801228, LOC107801230, LOC107801242, LOC107801276, LOC107801284, LOC107801286, LOC107801293, LOC107801304, LOC107801306, LOC107801309, LOC107801320, LOC107801341, LOC107801464, LOC107801515, LOC107801638, LOC107801640, LOC107801654, LOC107801660, LOC107801679, LOC107801695, LOC107801704, LOC107801749, LOC107801766,
LOC107801802, LOC107801854, LOC107801859, LOC107801883, LOC107801891, LOC107801917, LOC107801977, LOC107801985, LOC107802039, LOC107802069, LOC107802093, LOC107802108, LOC107802155, LOC107802162, LOC107802166, LOC107802178, LOC107802194, LOC107802201, LOC107802219, LOC107802277, LOC107802280, LOC107802281, LOC107802309, LOC107802313, LOC107802319,
LOC107802355, LOC107802384, LOC107802390, LOC107802417, LOC107802429, LOC107802445, LOC107802491, LOC107802502, LOC107802506, LOC107802513, LOC107802521, LOC107802588, LOC107802626, LOC107802635, LOC107802670, LOC107802692, LOC107802773, LOC107802825, LOC107802830, LOC107802839, LOC107802868, LOC107803095, LOC107803129, LOC107803149, LOC107803169,
LOC107803186, LOC107803248, LOC107803297, LOC107803376, LOC107803378, LOC107803389, LOC107803457, LOC107803458, LOC107803481, LOC107803518, LOC107803574, LOC107803628, LOC107803680, LOC107803718, LOC107803720, LOC107803773, LOC107803800, LOC107803856, LOC107803969, LOC107804072, LOC107804082, LOC107804107, LOC107804135, LOC107804146, LOC107804157,
LOC107804159, LOC107804241, LOC107804274, LOC107804277, LOC107804287, LOC107804338, LOC107804352, LOC107804377, LOC107804452, LOC107804485, LOC107804571, LOC107804646, LOC107804700, LOC107804703, LOC107804714, LOC107804802, LOC107804829, LOC107804834, LOC107804839, LOC107804884, LOC107804947, LOC107804962, LOC107804969, LOC107805013, LOC107805014,
LOC107805049, LOC107805060, LOC107805073, LOC107805141, LOC107805225, LOC107805238, LOC107805259, LOC107805264, LOC107805271, LOC107805337, LOC107805402, LOC107805461, LOC107805569, LOC107805570, LOC107805577, LOC107805607, LOC107805621, LOC107805630, LOC107805714, LOC107805731, LOC107805889, LOC107806023, LOC107806047, LOC107806049, LOC107806063,
LOC107806066, LOC107806135, LOC107806151, LOC107806173, LOC107806217, LOC107806219, LOC107806275, LOC107806296, LOC107806324, LOC107806364, LOC107806391, LOC107806447, LOC107806520, LOC107806572, LOC107806610, LOC107806626, LOC107806684, LOC107806697, LOC107806704, LOC107806732, LOC107806742, LOC107806749, LOC107806753, LOC107806754, LOC107806927,
LOC107806932, LOC107807116, LOC107807134, LOC107807136, LOC107807158, LOC107807163, LOC107807174, LOC107807235, LOC107807261, LOC107807348, LOC107807359, LOC107807367, LOC107807402, LOC107807449, LOC107807474, LOC107807488, LOC107807564, LOC107807572, LOC107807612, LOC107807630, LOC107807695, LOC107807770, LOC107807783, LOC107807819, LOC107807849,
LOC107807857, LOC107807869, LOC107807905, LOC107807933, LOC107808117, LOC107808118, LOC107808120, LOC107808141, LOC107808165, LOC107808297, LOC107808324, LOC107808325, LOC107808372, LOC107808465, LOC107808515, LOC107808526, LOC107808552, LOC107808579, LOC107808610, LOC107808612, LOC107808729, LOC107808756, LOC107808803, LOC107808868, LOC107808935,
LOC107808948, LOC107808969, LOC107809091, LOC107809113, LOC107809119, LOC107809139, LOC107809166, LOC107809251, LOC107809258, LOC107809351, LOC107809355, LOC107809389, LOC107809413, LOC107809479, LOC107809519, LOC107809547, LOC107809578, LOC107809584, LOC107809613, LOC107809620, LOC107809624, LOC107809653, LOC107809709, LOC107809731, LOC107809735,
LOC107809750, LOC107809772, LOC107809815, LOC107809816, LOC107809820, LOC107809827, LOC107809839, LOC107809900, LOC107809923, LOC107809953, LOC107809974, LOC107809980, LOC107809982, LOC107810002, LOC107810007, LOC107810062, LOC107810077, LOC107810155, LOC107810166, LOC107810250, LOC107810320, LOC107810489, LOC107810492, LOC107810498, LOC107810506,
LOC107810520, LOC107810614, LOC107810632, LOC107810635, LOC107810647, LOC107810663, LOC107810708, LOC107810740, LOC107810745, LOC107810847, LOC107810875, LOC107810880, LOC107810900, LOC107810910, LOC107810975, LOC107810988, LOC107811040, LOC107811088, LOC107811096, LOC107811150, LOC107811182, LOC107811185, LOC107811210, LOC107811212, LOC107811213,
LOC107811218, LOC107811234, LOC107811281, LOC107811396, LOC107811448, LOC107811451, LOC107811464, LOC107811477, LOC107811554, LOC107811697, LOC107811703, LOC107811704, LOC107811775, LOC107811778, LOC107811779, LOC107811845, LOC107811869, LOC107811872, LOC107811949, LOC107811967, LOC107811994, LOC107812012, LOC107812024, LOC107812030, LOC107812068,
LOC107812109, LOC107812125, LOC107812133, LOC107812213, LOC107812262, LOC107812336, LOC107812361, LOC107812426, LOC107812440, LOC107812506, LOC107812532, LOC107812579, LOC107812659, LOC107812754, LOC107812782, LOC107812875, LOC107812892, LOC107812959, LOC107813084, LOC107813194, LOC107813215, LOC107813261, LOC107813362, LOC107813366, LOC107813471,
LOC107813503, LOC107813521, LOC107813595, LOC107813607, LOC107813643, LOC107813713, LOC107813718, LOC107813724, LOC107813769, LOC107813779, LOC107813780, LOC107813813, LOC107813832, LOC107813936, LOC107813954, LOC107814118, LOC107814129, LOC107814203, LOC107814213, LOC107814244, LOC107814297, LOC107814310, LOC107814360, LOC107814465, LOC107814471,
LOC107814473, LOC107814531, LOC107814549, LOC107814566, LOC107814585, LOC107814632, LOC107814643, LOC107814675, LOC107814755, LOC107814756, LOC107814773, LOC107814800, LOC107814802, LOC107814882, LOC107814886, LOC107814926, LOC107814969, LOC107815055, LOC107815110, LOC107815112, LOC107815113, LOC107815177, LOC107815205, LOC107815217, LOC107815228,
LOC107815320, LOC107815326, LOC107815366, LOC107815379, LOC107815545, LOC107815602, LOC107815606, LOC107815617, LOC107815664, LOC107815687, LOC107815691, LOC107815714, LOC107815750, LOC107815769, LOC107815799, LOC107815831, LOC107815871, LOC107815960, LOC107815966, LOC107816014, LOC107816079, LOC107816106, LOC107816222, LOC107816252, LOC107816265,
LOC107816300, LOC107816305, LOC107816336, LOC107816462, LOC107816489, LOC107816520, LOC107816535, LOC107816733, LOC107816778, LOC107816948, LOC107816962, LOC107816964, LOC107816997, LOC107817016, LOC107817055, LOC107817113, LOC107817154, LOC107817167, LOC107817212, LOC107817242, LOC107817250, LOC107817267, LOC107817290, LOC107817327, LOC107817358,
LOC107817405, LOC107817516, LOC107817529, LOC107817603, LOC107817608, LOC107817636, LOC107817673, LOC107817686, LOC107817739, LOC107817742, LOC107817781, LOC107817794, LOC107817803, LOC107817813, LOC107817890, LOC107817929, LOC107817939, LOC107817983, LOC107818015, LOC107818034, LOC107818088, LOC107818208, LOC107818217, LOC107818231, LOC107818292,
LOC107818331, LOC107818353, LOC107818380, LOC107818452, LOC107818454, LOC107818505, LOC107818598, LOC107818704, LOC107818773, LOC107818789, LOC107818796, LOC107818832, LOC107818849, LOC107818902, LOC107819034, LOC107819039, LOC107819105, LOC107819129, LOC107819163, LOC107819190, LOC107819223, LOC107819279, LOC107819296, LOC107819373, LOC107819422,
LOC107819447, LOC107819483, LOC107819498, LOC107819514, LOC107819517, LOC107819572, LOC107819601, LOC107819612, LOC107819656, LOC107819681, LOC107819720, LOC107819724, LOC107819799, LOC107819826, LOC107819829, LOC107819889, LOC107819903, LOC107819976, LOC107820010, LOC107820118, LOC107820120, LOC107820133, LOC107820137, LOC107820156, LOC107820171,
LOC107820179, LOC107820180, LOC107820190, LOC107820192, LOC107820207, LOC107820219, LOC107820225, LOC107820227, LOC107820228, LOC107820237, LOC107820262, LOC107820273, LOC107820313, LOC107820361, LOC107820369, LOC107820388, LOC107820390, LOC107820446, LOC107820514, LOC107820548, LOC107820573, LOC107820624, LOC107820653, LOC107820668, LOC107820776,
LOC107820814, LOC107820834, LOC107820848, LOC107820924, LOC107820943, LOC107820970, LOC107820986, LOC107821030, LOC107821032, LOC107821176, LOC107821193, LOC107821194, LOC107821206, LOC107821210, LOC107821258, LOC107821282, LOC107821370, LOC107821388, LOC107821419, LOC107821469, LOC107821470, LOC107821493, LOC107821509, LOC107821515, LOC107821591,
LOC107821661, LOC107821665, LOC107821686, LOC107821691, LOC107821799, LOC107821841, LOC107821966, LOC107822000, LOC107822030, LOC107822035, LOC107822060, LOC107822100, LOC107822106, LOC107822152, LOC107822156, LOC107822177, LOC107822291, LOC107822336, LOC107822478, LOC107822486, LOC107822516, LOC107822591, LOC107822631, LOC107822651, LOC107822673,
LOC107822674, LOC107822702, LOC107822715, LOC107822723, LOC107822819, LOC107822826, LOC107822846, LOC107822852, LOC107822892, LOC107822983, LOC107823012, LOC107823091, LOC107823096, LOC107823107, LOC107823109, LOC107823222, LOC107823269, LOC107823338, LOC107823341, LOC107823366, LOC107823410, LOC107823413, LOC107823417, LOC107823453, LOC107823466,
LOC107823480, LOC107823488, LOC107823507, LOC107823620, LOC107823627, LOC107823672, LOC107823687, LOC107823712, LOC107823755, LOC107823768, LOC107823809, LOC107823949, LOC107824095, LOC107824102, LOC107824176, LOC107824197, LOC107824220, LOC107824257, LOC107824273, LOC107824366, LOC107824387, LOC107824401, LOC107824526, LOC107824576, LOC107824611,
LOC107824612, LOC107824618, LOC107824622, LOC107824656, LOC107824696, LOC107824698, LOC107824709, LOC107824725, LOC107824817, LOC107824832, LOC107824835, LOC107824855, LOC107824882, LOC107824904, LOC107824950, LOC107824964, LOC107824990, LOC107825026, LOC107825054, LOC107825070, LOC107825093, LOC107825099, LOC107825107, LOC107825157, LOC107825160,
LOC107825176, LOC107825234, LOC107825301, LOC107825360, LOC107825366, LOC107825373, LOC107825415, LOC107825516, LOC107825605, LOC107825615, LOC107825643, LOC107825647, LOC107825667, LOC107825677, LOC107825738, LOC107825830, LOC107825851, LOC107825932, LOC107825944, LOC107825948, LOC107825995, LOC107826038, LOC107826039, LOC107826115, LOC107826138,
LOC107826168, LOC107826232, LOC107826391, LOC107826398, LOC107826402, LOC107826467, LOC107826563, LOC107826590, LOC107826605, LOC107826627, LOC107826637, LOC107826711, LOC107826794, LOC107826845, LOC107827014, LOC107827048, LOC107827142, LOC107827154, LOC107827270, LOC107827320, LOC107827349, LOC107827352, LOC107827400, LOC107827413, LOC107827435,
LOC107827513, LOC107827522, LOC107827532, LOC107827571, LOC107827602, LOC107827609, LOC107827657, LOC107827662, LOC107827679, LOC107827687, LOC107827691, LOC107827704, LOC107827720, LOC107827741, LOC107827814, LOC107827863, LOC107827896, LOC107827902, LOC107827906, LOC107827927, LOC107827928, LOC107827947, LOC107827989, LOC107827999, LOC107828025,
LOC107828056, LOC107828057, LOC107828146, LOC107828177, LOC107828203, LOC107828249, LOC107828251, LOC107828262, LOC107828294, LOC107828344, LOC107828387, LOC107828398, LOC107828400, LOC107828405, LOC107828483, LOC107828498, LOC107828514, LOC107828535, LOC107828548, LOC107828571, LOC107828593, LOC107828599, LOC107828621, LOC107828654, LOC107828676,
LOC107828703, LOC107828735, LOC107828753, LOC107828764, LOC107828844, LOC107828855, LOC107828856, LOC107828880, LOC107828884, LOC107828895, LOC107828934, LOC107828937, LOC107829124, LOC107829142, LOC107829148, LOC107829195, LOC107829215, LOC107829225, LOC107829251, LOC107829340, LOC107829437, LOC107829503, LOC107829522, LOC107829602, LOC107829651,
LOC107829671, LOC107829677, LOC107829693, LOC107829709, LOC107829748, LOC107829766, LOC107829813, LOC107829846, LOC107829908, LOC107829943, LOC107829951, LOC107830005, LOC107830051, LOC107830052, LOC107830070, LOC107830101, LOC107830115, LOC107830152, LOC107830175, LOC107830180, LOC107830277, LOC107830296, LOC107830326, LOC107830357, LOC107830401,
LOC107830444, LOC107830466, LOC107830483, LOC107830551, LOC107830554, LOC107830633, LOC107830701, LOC107830731, LOC107830821, LOC107830862, LOC107830958, LOC107830972, LOC107831004, LOC107831035, LOC107831184, LOC107831185, LOC107831221, LOC107831251, LOC107831272, LOC107831273, LOC107831307, LOC107831314, LOC107831341, LOC107831388, LOC107831450,
LOC107831599, LOC107831605, LOC107831665, LOC107831688, LOC107831740, LOC107831778, LOC107831865, LOC107831875, LOC107831941, LOC107831986, LOC107831992, LOC107832002, LOC107832010, LOC107832016, LOC107832052, LOC107832076, LOC107832093, LOC107832098, LOC107832106, LOC107832145, LOC107832162, LOC107832195, LOC107832223, LOC107832237, LOC107832256,
LOC107832276, LOC107832297, LOC107832303, LOC107832318, LOC107832368, LOC107832425, LOC107832492, LOC107832542, LOC107832569, LOC107832620, LOC107832724, LOC107832759, LOC107832761, LOC107832790, LOC107832828, LOC107832837, LOC107832840, nad4, NitaCp025, orf103a, orf104, orf105, orf107, orf118, orf120b,
orf125, orf125g, orf129, orf138b, orf138c, orf142, orf159a, orf171, orf214, rps4, TRNAA-AGC, TRNAH-AUG, TRNAI-AAU, TRNAI-UAU, TRNAK-CUU, TRNAL-CAG, TRNAM-CAU, TRNAP-AGG, TRNAP-CGG, TRNAQ-CUG, TRNAR-ACG, TRNAT-AGU, TRNAT-UGU, TRNAV-AAC, TRNAY-GUA,
trnI, trnR, trnT
